# Protein biosynthesis > organelle machinery > plastidial ribosome biogenesis > small ribosomal subunit proteome > component uS4c

Organism: Arabidopsis thaliana
Source: MapMan bin assignment (MapMan store resource 532)

Genes assigned to this bin (1):
- rps4 (ribosomal protein S4)

Identifier: 17.6.2.3.4
Parent bin: Protein biosynthesis > organelle machinery > plastidial ribosome biogenesis > small ribosomal subunit proteome
